Coenzyme A biosynthesis in Labrys okinawensis

Class: Cofactor biosynthesis. Proteins placed by automatic annotation (unreviewed entries).

Sub-pathway: CoA from (R)-pantothenate
Step 1 of 5: pantothenate kinase (EC 2.7.1.33). Genes: coaA (C5L14_18625, A0A2S9QA75)
  (R)-pantothenate + ATP = (R)-4'-phosphopantothenate + ADP + H(+) [RHEA:16373]
Step 3 of 5: phosphopantothenoylcysteine decarboxylase (EC 4.1.1.36); phosphopantothenate--cysteine ligase (CTP) (EC 6.3.2.5). Genes: coaBC (C5L14_03865, A0A2S9QGA0)
  N-[(R)-4-phosphopantothenoyl]-L-cysteine + H(+) = (R)-4'-phosphopantetheine + CO2 [RHEA:16793]
  (R)-4'-phosphopantothenate + L-cysteine + CTP = N-[(R)-4-phosphopantothenoyl]-L-cysteine + CMP + diphosphate + H(+) [RHEA:19397]
Step 4 of 5: pantetheine-phosphate adenylyltransferase (EC 2.7.7.3). Genes: coaD (C5L14_16560, A0A2S9QC37)
  (R)-4'-phosphopantetheine + ATP + H(+) = 3'-dephospho-CoA + diphosphate [RHEA:19801]
Step 5 of 5: dephospho-CoA kinase (EC 2.7.1.24). Genes: coaE (C5L14_04950, A0A2S9QGV4)
  3'-dephospho-CoA + ATP = ADP + CoA + H(+) [RHEA:18245]
